Organism: Ictidomys tridecemlineatus
Source: Rat Genome Database Pathway Ontology annotations
Evidence codes: ISO sequence orthology

Genes annotated directly (1):
- LOC101968921 (angiotensin-converting enzyme): ISO from SMPDB

Pathway: cilazapril pharmacokinetics pathway
The pathway of processing - absorption, distribution, metabolism or elimination - of cilazapril, an ACE inhibitor. Genetic variations can result in changes in the availability of the drug.
Identifier: PW:0001729
Parent terms: is a ACE inhibitor pharmacokinetics pathway; is a cilazapril drug pathway
